Organism: Aquilegia coerulea
Source: AcoeruleaCyc enzyme list, placed on PMN pathways by enzyme name (computationally predicted pathway/genome database)

Reaction steps:
1. S-adenosyl-L-methionine + (8S)-8-amino-7-oxononanoate <=> S-adenosyl-4-methylsulfanyl-2-oxobutanoate + (7R,8S)-diaminononanoate (EC 2.6.1.62)
   enzyme: 7,8-diaminopelargonic acid synthase, encoded by Aqcoe7G327000
2. (7R,8S)-diaminononanoate + CO2 + ATP => dethiobiotin + phosphate + ADP + 3 H+ (EC 6.3.3.3)
   enzyme: dethiobiotin synthetase, encoded by Aqcoe7G327000
3. 2 S-adenosyl-L-methionine + a sulfurated [sulfur carrier] + dethiobiotin + 2 reduced [2Fe-2S] ferredoxin => an unsulfurated [sulfur carrier] + biotin + 2 5'-deoxyadenosine + 2 L-methionine + 2 oxidized [2Fe-2S] ferredoxin (EC 2.8.1.6)
   enzyme: biotin synthase, encoded by Aqcoe5G026400, Aqcoe2G425300, Aqcoe5G160000, Aqcoe2G431500, Aqcoe6G255300, Aqcoe7G008800, Aqcoe3G229900, Aqcoe1G035800

Genes (9): Aqcoe7G327000, Aqcoe5G026400, Aqcoe2G425300, Aqcoe5G160000, Aqcoe2G431500, Aqcoe6G255300, Aqcoe7G008800, Aqcoe3G229900, Aqcoe1G035800

This is the pathway biotin biosynthesis from 8-amino-7-oxononanoate I

Identifier: PWY0-1507
Synonyms: biotin biosynthesis from 7-keto-8-aminopelargonate
Pathway class: Biotin Biosynthesis
Linked pathways: (8S)-8-amino-7-oxononanoate -> 8-amino-7-oxononanoate biosynthesis I; (8S)-8-amino-7-oxononanoate -> 8-amino-7-oxononanoate biosynthesis I
Evidence in the reference record: experimental

Summary (from the reference record of this pathway):
General information: biotin is a water soluble, heterocyclic cofactor for a small number of enzymes that facilitate the transfer of CO2 during carboxylation, decarboxylation and transcarboxylation reactions involved in fatty acid and carbohydrate metabolism [PMID 11706201, 15012185]. The biotin-requiring enzymes identified so far (including acetyl-CoA carboxylase, CPLX-6021, propionyl-CoA carboxylase, and pyruvate carboxylase) play essential roles in cell metabolism [PMID 8676868]. Biotin may also have functions in metabolism other than its mere catalytic role as an enzyme cofactor. It has been shown that biotin also carries out non-catalytic functions in the expression of methylcrotonyl-CoA carboxylase in Arabidopsis biotin-auxotroph mutants, by modulating and regulating gene expression [PMID 12644697]. Biotin biosynthesis is found in plants, bacteria (see BIOTIN-SYNTHESIS-PWY) and certain fungi. Although animals and most fungi cannot synthesize their own biotin, a daily intake is required for normal growth and development [PMID 11322938]. The biotin biosynthetic pathway has been explored in detail in bacteria (BIOTIN-SYNTHESIS-PWY). The ongoing success in sequencing whole genomes from other organisms has provided evidence that the general steps in bacterial biotin synthesis are conserved in plants [PMID 11322938]. About this pathway: The biotin pathway has been investigated using biotin-auxotroph mutants of bacteria and Arabidopsis thaliana. In Arabidopsis it could be shown that two enzymes correspond to certain mutations bio1 which has been shown to encode the biotin biosynthetic enzyme 7, 8-diaminopelargonic acid aminotransferase [PMID 8676868] and bio2 which encodes for the biotin synthase [PMID 8680961]. Biotin synthase is regarded as a key enzyme of the pathway. Despite of extensive studies the catalytic mechanism of this last step remains enigmatic and all the components involved in the reaction are not known yet. The reaction involves the insertion of a sulfur atom between the C 6 and C 9 of the imidazolidone ring of dethiobiotin and requires S-adenosyl-methionine (AdoMet) and a physiological reduction system to assemble the thiophene ring of biotin [PMID 0009501126]. During the reaction a radical species is generated by the reductive cleavage of AdoMet to introduce sulfur into dethiobiotin [PMID 11322938, 12714594]. The source of the sulfur in plants is not yet established but it has been proposed that biotin synthase itself may act as immediate sulfur donor hence proposing that biotin synthase is a reactant as well as a catalyst [PMID 9920791]. However, the biotin synthase activity could be clearly demonstrated in Arabidopsis utilizing the synthase and accessory proteins from E. coli [PMID 11706201]. It has been shown that mitochondrial components are necessary for the function of the enzyme, acting similar to the flavodoxin reduction system found in E. coli. The mitochondrial components identified were adrenodoxin, adrenodoxin reductase and cystein desulfurase (Nfs1) which proved to be essential for the plant biotin synthase reaction and accommodates the cellular location of the enzyme [PMID 12714594]. While the plant pathway is very similar to the bacterial one, a stable intermediate (9-mercaptodethiobiotin) was identified from cell cultures of lavender which differs from the pathway found in bacterial cells [PMID 8223585]. This compound is involved in the last step in biotin biosynthesis. The reaction, catalyzed by biotin synthase, is very complex and not yet fully understood. Furthermore, biotin synthase is the only enzyme of the pathway which has been investigated in plants on the molecular level [PMID 8680961, 9428635, 11706201, 12714594]. The enzyme catalyzing the first committed step of the biotin biosynthesis, i.e. 8-amino-7-oxononanoate synthase (AtbioF) is localised in the cytosol and not in the mitochondrium as is the last enzyme of the pathway biotin synthase. That strongly indicates that this pathway is compartimentalized which is also in contrast to the bacterial variant [PMID 16299174]. This complex spatial organization of biotin metabolism is comparable to the tetrahydrofolate biosynthesis (tetrahydrofolate biosynthesis II), another vitamin synthesized only by plants and microorganisms.
